SLC6A19: predicted functional interactions
Reactome functional interaction network. Organism: Homo sapiens.

- SLC6A19 has a predicted functional interaction (classifier score) with SLC6A17 (0.89), SLC6A18 (0.89), SLC6A20 (0.93), SLC6A9 (0.89).